RNA biosynthesis > RNA polymerase II-dependent transcription > transcription co-activation > MEDIATOR complex > tail module > component MED15
Ananas comosus, MapMan bin assignment (PLAZA 5.0)

Identifier: 15.3.4.4.3.5
Parent bin: RNA biosynthesis > RNA polymerase II-dependent transcription > transcription co-activation > MEDIATOR complex > tail module

Genes assigned to this bin (3):
- Aco018007
- Aco006914
- Aco014633
